One subsystem of KBase model GCF_000300075.1, a genome-scale metabolic model of Candidatus Portiera aleyrodidarum BT-B-HRs: 4 reactions.
The model file names no subsystems; reactions are grouped by the subsystem or pathway that their identifiers have in BiGG, VMH, KEGG or MetaCyc, so a group may be only a fragment of its pathway.

1. ATP phosphohydrolase (ferric-ion-transporting), EC 3.6.3.30, 7.2.2.e
   H2O [cytosol] + ATP [cytosol] + fe3 [extracellular space] => ADP [cytosol] + Phosphate [cytosol] + H+ [cytosol] + fe3 [cytosol]

2. phosphate-transporting ATPase, EC 3.6.3.27, 3.A.1.7.-, 7.3.2.1
   H2O [cytosol] + ATP [cytosol] + Phosphate [extracellular space] => ADP [cytosol] + 2 Phosphate [cytosol] + H+ [cytosol]

3. Hydrogen sulfide oxidation
   Sulfate + H+ => 2 O2 + H2S  (cytosol)

4. Zn2+-exporting ATPase, EC 3.6.3.5, 7.2.2.j
   ADP [cytosol] + Phosphate [cytosol] + Zn2+ [extracellular space] + H+ [cytosol] => H2O [cytosol] + ATP [cytosol] + Zn2+ [cytosol]

Subsystem: Inorganic Ion Transport and Metabolism